A KEGG organism pathway
Organism: Terasakiella halodenitrificans LRMN1-isolate (Prokaryotes > Bacteria > Alphaproteobacteria > Rhodospirillales)
The steps and any description are KEGG's general ones. This genome's genes are matched to them by orthology.
Only part of this genome's gene assignments is listed here.

[Reactions]
  GTP => 2,5-Diamino-6-(5-phospho-D-ribosylamino)pyrimidin-4(3H)-one. GTP + 4 H2O <=> Formate + 2,5-Diamino-6-(5-phospho-D-ribosylamino)pyrimidin-4(3H)-one + 2 Orthophosphate (R00425, EC 3.5.4.25). Catalysed by 3,4-dihydroxy 2-butanone 4-phosphate synthase / GTP cyclohydrolase II: ribB (ACNI26_10715).
  7-Carboxy-7-carbaguanine => 7-Cyano-7-carbaguanine. 2 ATP + Ammonia + 7-Carboxy-7-carbaguanine <=> 2 AMP + 2 Diphosphate + 7-Cyano-7-carbaguanine (R09978, EC 6.3.4.20). Catalysed by 7-cyano-7-deazaguanine synthase: queC (ACNI26_16615).

Name of this pathway: Folate biosynthesis - Terasakiella halodenitrificans LRMN1-isolate
KEGG pathway thaf00790
Class: Metabolism > Metabolism of cofactors and vitamins

[Modules complete in this genome]
  PreQ1 biosynthesis, GTP => 7-Aminomethyl-7-deazaguanine (M00988)
